# Pantothenate and CoA biosynthesis - Ilyobacter polytropus
KEGG pathway ipo00770
Organism: Ilyobacter polytropus (Prokaryotes > Bacteria > Fusobacteriota > Ilyobacter)
Projected from a reference pathway through KEGG orthologs, so not all of it need apply to this organism.
Class: Metabolism > Metabolism of cofactors and vitamins

[Pantothenate biosynthesis, valine/L-aspartate => pantothenate (module M00119, complete in this genome)]
1) L-Valine <=> 3-Methyl-2-oxobutanoic acid. L-Valine + 2-Oxoglutarate <=> 3-Methyl-2-oxobutanoic acid + L-Glutamate (R01214, EC 2.6.1.42). Catalysed by branched-chain amino acid aminotransferase: Ilyop_1691.
2) 3-Methyl-2-oxobutanoic acid => 2-Dehydropantoate. 5,10-Methylenetetrahydrofolate + 3-Methyl-2-oxobutanoic acid + H2O <=> Tetrahydrofolate + 2-Dehydropantoate (R01226, EC 2.1.2.11). Catalysed by 3-methyl-2-oxobutanoate hydroxymethyltransferase: Ilyop_1143.
3) 2-Dehydropantoate <=> (R)-Pantoate. (R)-Pantoate + NADP+ <=> 2-Dehydropantoate + NADPH + H+ (R02472, EC 1.1.1.169). Catalysed by 2-dehydropantoate 2-reductase: Ilyop_1178.
4) New starting compound: L-Aspartate => beta-Alanine. L-Aspartate <=> beta-Alanine + CO2 (R00489, EC 4.1.1.11). Catalysed by aspartate 1-decarboxylase: Ilyop_1141.
5) (R)-Pantoate + beta-Alanine => Pantothenate. ATP + (R)-Pantoate + beta-Alanine <=> AMP + Diphosphate + Pantothenate (R02473, EC 6.3.2.1). Catalysed by pantoate--beta-alanine ligase: Ilyop_1142.

[Coenzyme A biosynthesis, pantothenate => CoA (module M00120, complete in this genome)]
1) Pantothenate => D-4'-Phosphopantothenate. ATP + Pantothenate <=> ADP + D-4'-Phosphopantothenate (R03018, EC 2.7.1.33). Catalysed by type III pantothenate kinase: Ilyop_1430.
2) D-4'-Phosphopantothenate => (R)-4'-Phosphopantothenoyl-L-cysteine. CTP + D-4'-Phosphopantothenate + L-Cysteine <=> CMP + Diphosphate + (R)-4'-Phosphopantothenoyl-L-cysteine (R04231, EC 6.3.2.5). Catalysed by phosphopantothenoylcysteine decarboxylase / phosphopantothenate---cysteine ligase: Ilyop_1170.
3) (R)-4'-Phosphopantothenoyl-L-cysteine => Pantetheine 4'-phosphate. (R)-4'-Phosphopantothenoyl-L-cysteine <=> Pantetheine 4'-phosphate + CO2 (R03269, EC 4.1.1.36). Catalysed by phosphopantothenoylcysteine decarboxylase / phosphopantothenate---cysteine ligase: Ilyop_1170.
4) Pantetheine 4'-phosphate <=> Dephospho-CoA. ATP + Pantetheine 4'-phosphate <=> Diphosphate + Dephospho-CoA (R03035, EC 2.7.7.3). Catalysed by pantetheine-phosphate adenylyltransferase: Ilyop_1503.
5) Dephospho-CoA => CoA. ATP + Dephospho-CoA <=> ADP + CoA (R00130, EC 2.7.1.24). Catalysed by dephospho-CoA kinase: Ilyop_0213.

[Further reactions]
* Pantetheine 4'-phosphate <=> Dephospho-CoA. Dephospho-CoA + H2O <=> Pantetheine 4'-phosphate + AMP (R03036, EC 3.6.1.9). Catalysed by nucleoside triphosphate diphosphatase: Ilyop_1900.
* CoA + Apo-[acyl-carrier protein] => Acyl-carrier protein + Adenosine 3',5'-bisphosphate. CoA + Apo-[acyl-carrier protein] <=> Adenosine 3',5'-bisphosphate + Acyl-carrier protein (R01625, EC 2.7.8.7). Catalysed by holo-[acyl-carrier protein] synthase: Ilyop_0345.
* Pyruvate => (S)-2-Acetolactate. (S)-2-Acetolactate + CO2 <=> 2 Pyruvate (R00226, EC 2.2.1.6). Catalysed by acetolactate synthase I/II/III large subunit: Ilyop_1159, Ilyop_2484; acetolactate synthase I/III small subunit: Ilyop_2483.
* (S)-2-Acetolactate => (R)-2,3-Dihydroxy-3-methylbutanoate. (R)-2,3-Dihydroxy-3-methylbutanoate + NADP+ <=> (S)-2-Acetolactate + NADPH + H+ (R04439, EC 1.1.1.86). Catalysed by ketol-acid reductoisomerase: Ilyop_1157.
* (R)-2,3-Dihydroxy-3-methylbutanoate => 3-Methyl-2-oxobutanoic acid. (R)-2,3-Dihydroxy-3-methylbutanoate <=> 3-Methyl-2-oxobutanoic acid + H2O (R04441, EC 4.2.1.9). Catalysed by dihydroxy-acid dehydratase: Ilyop_1160.
* 5,6-Dihydrouracil => 3-Ureidopropionate. 5,6-Dihydrouracil + H2O <=> 3-Ureidopropionate (R02269, EC 3.5.2.2). Catalysed by dihydropyrimidinase: Ilyop_0124.
* Pantetheine => Pantetheine 4'-phosphate. ATP + Pantetheine <=> ADP + Pantetheine 4'-phosphate (R02971, EC 2.7.1.33). Catalysed by type III pantothenate kinase: Ilyop_1430.
* N-((R)-Pantothenoyl)-L-cysteine => (R)-4'-Phosphopantothenoyl-L-cysteine. ATP + N-((R)-Pantothenoyl)-L-cysteine <=> ADP + (R)-4'-Phosphopantothenoyl-L-cysteine (R04391, EC 2.7.1.33). Catalysed by type III pantothenate kinase: Ilyop_1430.

[Modules complete in this genome]
* Valine/isoleucine biosynthesis, pyruvate => valine / 2-oxobutanoate => isoleucine (M00019)
* Pantothenate biosynthesis, valine/L-aspartate => pantothenate (M00119)
* Coenzyme A biosynthesis, pantothenate => CoA (M00120)
